Coenzyme A biosynthesis in Natronococcus jeotgali DSM 18795

Class: Cofactor biosynthesis. Proteins placed by automatic annotation (unreviewed entries).

Sub-pathway: CoA from (R)-pantothenate
Step 3 of 5: phosphopantothenoylcysteine decarboxylase (EC 4.1.1.36); phosphopantothenate--cysteine ligase (CTP) (EC 6.3.2.5). Genes: coaBC (C492_21415, L9WNI1)
  N-[(R)-4-phosphopantothenoyl]-L-cysteine + H(+) = (R)-4'-phosphopantetheine + CO2 [RHEA:16793]
  (R)-4'-phosphopantothenate + L-cysteine + CTP = N-[(R)-4-phosphopantothenoyl]-L-cysteine + CMP + diphosphate + H(+) [RHEA:19397]
Step 4 of 5: pantetheine-phosphate adenylyltransferase (EC 2.7.7.3). Genes: coaD (C492_18369, L9WV54)
  (R)-4'-phosphopantetheine + ATP + H(+) = 3'-dephospho-CoA + diphosphate [RHEA:19801]

Not placed at a step:
Member: 3-methyl-2-oxobutanoate hydroxymethyltransferase (EC 2.1.2.11). Genes: panB (C492_14055, L9X5Q5)
  (6R)-5,10-methylene-5,6,7,8-tetrahydrofolate + 3-methyl-2-oxobutanoate + H2O = 2-dehydropantoate + (6S)-5,6,7,8-tetrahydrofolate [RHEA:11824]
Member: aspartate 1-decarboxylase (EC 4.1.1.11). Genes: mfnA (C492_21185, L9WPH8)
  L-aspartate + H(+) = beta-alanine + CO2 [RHEA:19497]
Member: 4-phosphopantoate--beta-alanine ligase (EC 6.3.2.36). Genes: C492_12879 (L9X8N8)
  (R)-4-phosphopantoate + beta-alanine + ATP = (R)-4'-phosphopantothenate + AMP + diphosphate + H(+) [RHEA:27930]
Member: pantoate kinase (EC 2.7.1.169). Genes: C492_12874 (L9X7V4)
  (R)-pantoate + ATP = (R)-4-phosphopantoate + ADP + H(+) [RHEA:28246]
Member: GTP-dependent dephospho-CoA kinase (EC 2.7.1.237). Genes: C492_03621 (L9XVB7)
  3'-dephospho-CoA + GTP = GDP + CoA + H(+) [RHEA:61156]
Member: 2-dehydropantoate 2-reductase (EC 1.1.1.169). Genes: C492_05105 (L9XTD1)
  (R)-pantoate + NAD(+) = 2-dehydropantoate + NADH + H(+) [RHEA:61292]
  (R)-pantoate + NADP(+) = 2-dehydropantoate + NADPH + H(+) [RHEA:16233]
